Sulfur metabolism - Propioniciclava sp. MC1595
KEGG pathway brt00920
Organism: Propioniciclava sp. MC1595 (Prokaryotes > Bacteria > Actinomycetota > Propioniciclava)
Projected from a reference pathway through KEGG orthologs, so not all of it need apply to this organism.
Class: Metabolism > Energy metabolism

Sulfur is an essential element for life and the metabolism of organic sulfur compounds plays an important role in the global sulfur cycle. Sulfur occurs in various oxidation states ranging from +6 in sulfate to -2 in sulfide (H2S). Sulfate reduction can occur in both an energy consuming assimilatory pathway and an energy producing dissimilatory pathway. The assimilatory pathway, which is found in a wide range of organisms, produces reduced sulfur compounds for the biosynthesis of S-containing amino acids and does not lead to direct excretion of sulfide. In the dissimilatory pathway, which is restricted to obligatory anaerobic bacterial and archaeal lineages, sulfate (or sulfur) is the terminal electron acceptor of the respiratory chain producing large quantities of inorganic sulfide. Both pathways start from the activation of sulfate by reaction with ATP to form adenylyl sulfate (APS). In the assimilatory pathway APS is converted to 3'-phosphoadenylyl sulfate (PAPS) and then reduced to sulfite, and sulfite is further reduced to sulfide by the assimilatory sulfite reductase. In the dissimilatory pathway APS is directly reduced to sulfite, and sulfite is further reduced to sulfide by the dissimilatory sulfite reductase. The capacity for oxidation of sulfur is quite widespread among bacteria and archaea, comprising phototrophs and chemolithoautotrophs. The SOX (sulfur-oxidation) system is a well-known sulfur oxidation pathway and is found in both photosynthetic and non-photosynthetic sulfur-oxidizing bacteria. Green sulfur bacteria and purple sulfur bacteria carry out anoxygenic photosynthesis with reduced sulfur compounds such as sulfide and elemental sulfur, as well as thiosulfate (in some species with the SOX system), as the electron donor for photoautotrophic growth. In some chemolithoautotrophic sulfur oxidizers (such as Thiobacillus denitrificans), it has been suggested that dissimilatory sulfur reduction enzymes operate in the reverse direction, forming a sulfur oxidation pathway from sulfite to APS and then to sulfate.

Cysteine biosynthesis, serine => cysteine (module M00021, complete in this genome):
1) L-Serine => O-Acetyl-L-serine. L-Serine + Acetyl-CoA <=> O-Acetyl-L-serine + CoA (R00586, EC 2.3.1.30). Catalysed by serine O-acetyltransferase: cysE (J4N02_11785), cysE (J4N02_15590).
2) O-Acetyl-L-serine + Hydrogen sulfide => L-Cysteine. O-Acetyl-L-serine + Hydrogen sulfide <=> L-Cysteine + Acetate (R00897, EC 2.5.1.47). Catalysed by cysteine synthase: cysK (J4N02_11780), cysK (J4N02_15240).

Assimilatory sulfate reduction, sulfate => H2S (module M00176, partly present):
1) Sulfate <=> Adenylyl sulfate. ATP + Sulfate <=> Diphosphate + Adenylyl sulfate (R00529, EC 2.7.7.4). Catalysed by sulfate adenylyltransferase subunit 1: J4N02_12490; sulfate adenylyltransferase subunit 2: cysD (J4N02_12485).
2) Adenylyl sulfate => 3'-Phosphoadenylyl sulfate. Reaction R00509. No gene is listed for this step.
3) 3'-Phosphoadenylyl sulfate => Sulfite. Thioredoxin + 3'-Phosphoadenylyl sulfate <=> Thioredoxin disulfide + Sulfite + Adenosine 3',5'-bisphosphate (R02021, EC 1.8.4.8). Catalysed by phosphoadenosine phosphosulfate reductase: J4N02_12480.
4) Sulfite <=> Hydrogen sulfide. Hydrogen sulfide + 6 Oxidized ferredoxin + 3 H2O <=> Sulfite + 6 Reduced ferredoxin + 6 H+ (R00859, EC 1.8.7.1). Catalysed by sulfite reductase (ferredoxin): J4N02_12475.

Further reactions:
* O-Succinyl-L-homoserine + Hydrogen sulfide => Succinate + L-Homocysteine. O-Succinyl-L-homoserine + Hydrogen sulfide <=> L-Homocysteine + Succinate (R01288, EC 2.5.1.48). Catalysed by cystathionine gamma-synthase: J4N02_02585, metB (J4N02_12875).
* Hydrogen sulfide => Polysulfide. n Hydrogen sulfide + n Quinone <=> Polysulfide + n Hydroquinone (R10152, EC 1.8.5.4). Catalysed by sulfide:quinone oxidoreductase: J4N02_06590, J4N02_15935.
* Thiosulfate => Sulfite. Thiosulfate + Cyanide ion <=> Sulfite + Thiocyanate (R01931, EC 2.8.1.1). Catalysed by thiosulfate/3-mercaptopyruvate sulfurtransferase: J4N02_05130; thiosulfate sulfurtransferase: J4N02_04650.
* L-Homoserine => O-Succinyl-L-homoserine. Succinyl-CoA + L-Homoserine <=> CoA + O-Succinyl-L-homoserine (R01777, EC 2.3.1.46). Catalysed by homoserine O-acetyltransferase/O-succinyltransferase: J4N02_08225.
* Alkanesulfonate => Sulfite. Alkanesulfonate + Reduced FMN + Oxygen <=> Aldehyde + FMN + Sulfite + H2O (R07210, EC 1.14.14.5). Catalysed by FMN reductase: J4N02_01215, J4N02_02480.
* Methanesulfonic acid => Sulfite. Methanesulfonic acid + Reduced FMN + Oxygen <=> FMN + Sulfite + H2O + Formaldehyde (R10206, EC 1.14.14.34, 1.14.14.5). Catalysed by FMN reductase: J4N02_01215, J4N02_02480.

Modules complete in this genome:
* Cysteine biosynthesis, serine => cysteine (M00021)
